One subsystem of AGORA2 Achromobacter xylosoxidans ERR2221244, a genome-scale metabolic model of Achromobacter xylosoxidans ERR2221244, version 2.01: 56 reactions and 30 genes.

reaction | equation | compartment | EC | gene rule | PMID
2,3-Cyclic UMP 3-nucleotidohydrolase | 2,3-cyclic UMP(1-) + Water → 3-UMP(2-) + proton | cytosol | 3.1.4.16 | ERR2221244.contigs.RAST.CDS.5707 | -
2,3-Cyclic CMP 3-nucleotidohydrolase | 2,3-Cyclic CMP + Water → 3-cmp + proton | cytosol | 3.1.4.16 | ERR2221244.contigs.RAST.CDS.5707 | -
2,3-Cyclic AMP 3-nucleotidohydrolase | 2,3-Cyclic AMP + Water → 3-AMP(2-) + proton | cytosol | 3.1.4.16 | ERR2221244.contigs.RAST.CDS.5707 | -
2,3-Cyclic GMP 3-nucleotidohydrolase | 2,3-Cyclic GMP + Water → 3-GMP + proton | cytosol | 3.1.4.16 | ERR2221244.contigs.RAST.CDS.5707 | -
Adenylate Kinase | AMP + ATP ⇌ 2 ADP | cytosol | 2.7.4.3 | ERR2221244.contigs.RAST.CDS.5974 | -
adenylate kinase (Inorganic triphosphate) | AMP + triphosphate(5-) ⇌ ADP + Diphosphate | cytosol | 2.7.4.3 | ERR2221244.contigs.RAST.CDS.5974 | -
Adenylate Cyclase | ATP → 3,5-cyclic AMP(1-) + Diphosphate | cytosol | 4.6.1.1 | (ERR2221244.contigs.RAST.CDS.2726 or ERR2221244.contigs.RAST.CDS.5253) or (ERR2221244.contigs.RAST.CDS.5253 or ERR2221244.contigs.RAST.CDS.2726) | -
ADPribose Diphosphatase | ADPribose + Water → AMP + 2 proton + alpha-D-Ribose 5-phosphate | cytosol | 3.6.1.13 | ERR2221244.contigs.RAST.CDS.6026 | -
Adenylosuccinate Synthase | L-aspartate + GTP + IMP → N6-(1,2-Dicarboxyethyl)-AMP + GDP + 2 proton + hydrogenphosphate | cytosol | 6.3.4.4 | ERR2221244.contigs.RAST.CDS.469 | -
AMP nucleosidase | AMP + Water → Adenine + alpha-D-Ribose 5-phosphate | cytosol | 3.2.2.4 | ERR2221244.contigs.RAST.CDS.1838 | -
Purine-Nucleoside Phosphorylase (Adenosine) | Adenosine + hydrogenphosphate ⇌ Adenine + alpha-D-Ribose 1-phosphate | cytosol | 2.4.2.1 | ERR2221244.contigs.RAST.CDS.4668 | -
Purine-Nucleoside Phosphorylase (Xanthosine) | hydrogenphosphate + xanthosine ⇌ alpha-D-Ribose 1-phosphate + Xanthine | cytosol | 2.4.2.-, 2.4.2.1 | ERR2221244.contigs.RAST.CDS.4668 | -
Ap4A hydrolase | P(1),P(4)-bis(5-adenosyl) tetraphosphate(4-) + Water → 2 ADP + 2 proton | cytosol | 3.6.1.41 | ERR2221244.contigs.RAST.CDS.1586 or ERR2221244.contigs.RAST.CDS.3792 | -
3, 5-Bisphosphate Nucleotidase | Water + adenosine 3,5-bismonophosphate(4-) → AMP + hydrogenphosphate | cytosol | 3.1.3.7, 3.1.3.97 | - | -
Cytidylate Kinase (CMP) | ATP + CMP ⇌ ADP + CDP | cytosol | 2.7.4.14, 2.7.4.25 | ERR2221244.contigs.RAST.CDS.4081 | -
Nucleoside-Diphosphate Kinase (ATP:CDP) | ATP + CDP ⇌ ADP + CTP | cytosol | 2.7.4.6 | ERR2221244.contigs.RAST.CDS.484 | -
dCTP deaminase | CTP + Water + proton → Ammonium + UTP | cytosol | 3.5.4.13 | ERR2221244.contigs.RAST.CDS.5168 | -
CTP Synthase (NH3) | ATP + Ammonium + UTP → ADP + CTP + 2 proton + hydrogenphosphate | cytosol | 6.3.4.2 | ERR2221244.contigs.RAST.CDS.3976 | -
ribonucleoside-triphosphate reductase (CTP) | CTP + Reduced thioredoxin → dCTP + Water + Oxidized thioredoxin | cytosol | 1.17.4.2 | ERR2221244.contigs.RAST.CDS.4542 | -
dCTP deaminase | dCTP + Water + proton → dUTP + Ammonium | cytosol | 3.5.4.13 | ERR2221244.contigs.RAST.CDS.5168 | -
Nucleoside-Diphosphate Kinase (ATP:dUDP) | ATP + dUDP ⇌ ADP + dUTP | cytosol | 2.7.4.6 | ERR2221244.contigs.RAST.CDS.484 | -
Nucleoside-Diphosphate Kinase (ATP:dCDP) | ATP + dCDP ⇌ ADP + dCTP | cytosol | 2.7.4.6 | ERR2221244.contigs.RAST.CDS.484 | -
Nucleoside-Diphosphate Kinase (ATP:UDP) | ATP + UDP ⇌ ADP + UTP | cytosol | 2.7.4.6 | ERR2221244.contigs.RAST.CDS.484 | -
ribonucleoside-triphosphate reductase (UTP) | Reduced thioredoxin + UTP → dUTP + Water + Oxidized thioredoxin | cytosol | 1.17.4.2 | ERR2221244.contigs.RAST.CDS.4542 | -
Ribonucleoside-Diphosphate Reductase (CDP) | CDP + Reduced thioredoxin → dCDP + Water + Oxidized thioredoxin | cytosol | 1.17.4.1 | ERR2221244.contigs.RAST.CDS.1558 or ERR2221244.contigs.RAST.CDS.1557 | -
Cytidylate Kinase (dCMP) | ATP + dCMP ⇌ ADP + dCDP | cytosol | 2.7.4.13, 2.7.4.14, 2.7.4.25 | ERR2221244.contigs.RAST.CDS.4081 | -
Deoxyguanylate Kinase (dGMP:ATP) | ATP + dGMP ⇌ ADP + dGDP | cytosol | 2.7.4.12, 2.7.4.13, 2.7.4.8 | ERR2221244.contigs.RAST.CDS.1830 or ERR2221244.contigs.RAST.CDS.679 | -
Nucleoside-Diphosphate Kinase (ATP:dGDP) | ATP + dGDP ⇌ ADP + dGTP | cytosol | 2.7.4.6 | ERR2221244.contigs.RAST.CDS.484 | -
Deoxyuridine Kinase (ATP:Deoxyuridine) | ATP + Deoxyuridine → ADP + dUMP + proton | cytosol | 2.7.1.145, 2.7.1.21 | - | -
Thymidylate Synthase | dUMP + 5,10-Methylenetetrahydrofolate → 7,8-Dihydrofolate + dTMP | cytosol | 2.1.1.45 | ERR2221244.contigs.RAST.CDS.5194 | -
DTMP Kinase | ATP + dTMP → ADP + dTDP | cytosol | 2.7.4.12, 2.7.4.13, 2.7.4.9 | ERR2221244.contigs.RAST.CDS.1661 | -
Nucleoside-Diphosphate Kinase (ATP:dTDP) | ATP + dTDP ⇌ ADP + dTTP | cytosol | 2.7.4.6 | ERR2221244.contigs.RAST.CDS.484 | -
Deoxyuridine Phosphorylase | Deoxyuridine + hydrogenphosphate ⇌ 2-Deoxy-D-ribose 1-phosphate + uracil | cytosol | 2.4.2.1, 2.4.2.2, 2.4.2.3, 2.4.2.4 | ERR2221244.contigs.RAST.CDS.4668 | -
IMP Dehydrogenase | Water + IMP + Nicotinamide adenine dinucleotide → proton + Nicotinamide adenine dinucleotide - reduced + Xanthosine 5-phosphate | cytosol | 1.1.1.205 | ERR2221244.contigs.RAST.CDS.5526 or ERR2221244.contigs.RAST.CDS.447 | -
GMP Synthase | ATP + L-glutamine + Water + Xanthosine 5-phosphate → AMP + L-glutamate + GMP + 2 proton + Diphosphate | cytosol | 6.3.5.2 | ERR2221244.contigs.RAST.CDS.5525 or ERR2221244.contigs.RAST.CDS.1646 | -
Guanylate Kinase (GMP:ATP) | ATP + GMP ⇌ ADP + GDP | cytosol | 2.7.4.8 | ERR2221244.contigs.RAST.CDS.679 or ERR2221244.contigs.RAST.CDS.1830 | -
guanylate kinase (GMPdATP) | dATP + GMP ⇌ dADP + GDP | cytosol | 2.7.4.8 | ERR2221244.contigs.RAST.CDS.1830 or ERR2221244.contigs.RAST.CDS.679 | -
Nucleoside-Diphosphate Kinase (ATP:dADP) | ATP + dADP ⇌ ADP + dATP | cytosol | 2.7.4.6 | ERR2221244.contigs.RAST.CDS.484 | -
ATP:AMP Phosphotransferase Ec:2.7.4.11 | ATP + dAMP(2-) ⇌ ADP + dADP | cytosol | 2.7.4.11 | ERR2221244.contigs.RAST.CDS.5974 | -
5-Nucleotidase (GMP) | GMP + Water → Guanosine + hydrogenphosphate | cytosol | 3.1.3.5 | ERR2221244.contigs.RAST.CDS.3045 | -
5-Nucleotidase (XMP) | Water + Xanthosine 5-phosphate → hydrogenphosphate + xanthosine | cytosol | 3.1.3.5 | ERR2221244.contigs.RAST.CDS.3045 | -
Nucleoside-Diphosphate Kinase (ATP:GDP) | ATP + GDP ⇌ ADP + GTP | cytosol | 2.7.4.6 | ERR2221244.contigs.RAST.CDS.484 | -
5-Nucleotidase (dAMP) | dAMP(2-) + Water → 2-deoxyadenosine + hydrogenphosphate | cytosol | 3.1.3.5, 3.1.3.89 | ERR2221244.contigs.RAST.CDS.3045 | -
Deoxyadenosine Deaminase | 2-deoxyadenosine + Water + proton → Deoxyinosine + Ammonium | cytosol | 3.5.4.4 | ERR2221244.contigs.RAST.CDS.6073 | -
5-Nucleotidase (AMP) | AMP + Water → Adenosine + hydrogenphosphate | cytosol | 3.1.3.5 | ERR2221244.contigs.RAST.CDS.3045 | -
5-Nucleotidase (dGMP) | dGMP + Water → Deoxyguanosine + hydrogenphosphate | cytosol | 3.1.3.5, 3.1.3.89 | ERR2221244.contigs.RAST.CDS.3045 | -
guanosine-3,5-bis(diphosphate) 3-diphosphatase | Water + Guanosine 3,5-bis(diphosphate) → GDP + Diphosphate | cytosol | 3.1.7.2 | ERR2221244.contigs.RAST.CDS.1828 | -
Ribonucleoside-Diphosphate Reductase (ADP) | ADP + Reduced thioredoxin → dADP + Water + Oxidized thioredoxin | cytosol | 1.17.4.1 | ERR2221244.contigs.RAST.CDS.1558 or ERR2221244.contigs.RAST.CDS.1557 | -
Ribonucleoside-Diphosphate Reductase (GDP) | GDP + Reduced thioredoxin → dGDP + Water + Oxidized thioredoxin | cytosol | 1.17.4.1 | ERR2221244.contigs.RAST.CDS.1558 or ERR2221244.contigs.RAST.CDS.1557 | -
Ribonucleoside-Diphosphate Reductase (UDP) | Reduced thioredoxin + UDP → dUDP + Water + Oxidized thioredoxin | cytosol | 1.17.4.1 | ERR2221244.contigs.RAST.CDS.1558 or ERR2221244.contigs.RAST.CDS.1557 | -
ribonucleoside-triphosphate reductase (ATP) | ATP + Reduced thioredoxin → dATP + Water + Oxidized thioredoxin | cytosol | 1.17.4.2 | ERR2221244.contigs.RAST.CDS.4542 | -
ribonucleoside-triphosphate reductase (GTP) | GTP + Reduced thioredoxin → dGTP + Water + Oxidized thioredoxin | cytosol | 1.17.4.2 | ERR2221244.contigs.RAST.CDS.4542 | -
Sulfate Adenylyltransferase | ATP + proton + sulfate → 5-adenylyl sulfate(2-) + Diphosphate | cytosol | 2.7.7.4 | ERR2221244.contigs.RAST.CDS.4107 or ERR2221244.contigs.RAST.CDS.4108 | -
UMP Kinase | ATP + UMP ⇌ ADP + UDP | cytosol | 2.7.4.14, 2.7.4.22, 2.7.4.4 | - | -
ITPcytidine 5-phosphotransferase | Cytidine + ITP(3-) → CMP + proton + IDP(3-) | cytosol | 2.7.4.14 | ERR2221244.contigs.RAST.CDS.4081 | -
Nucleoside-Diphosphate Kinase (ATP:IDP) | ATP + IDP(3-) ⇌ ADP + ITP(3-) | cytosol | 2.7.4.6 | ERR2221244.contigs.RAST.CDS.484 | -

Genes: ERR2221244.contigs.RAST.CDS.5707, ERR2221244.contigs.RAST.CDS.5974, ERR2221244.contigs.RAST.CDS.2726, ERR2221244.contigs.RAST.CDS.5253, ERR2221244.contigs.RAST.CDS.6026, ERR2221244.contigs.RAST.CDS.469, ERR2221244.contigs.RAST.CDS.1838, ERR2221244.contigs.RAST.CDS.1586, ERR2221244.contigs.RAST.CDS.3792, ERR2221244.contigs.RAST.CDS.3976, ERR2221244.contigs.RAST.CDS.4081, ERR2221244.contigs.RAST.CDS.6073, ERR2221244.contigs.RAST.CDS.5168, ERR2221244.contigs.RAST.CDS.1830, ERR2221244.contigs.RAST.CDS.679, ERR2221244.contigs.RAST.CDS.1661, ERR2221244.contigs.RAST.CDS.4668, ERR2221244.contigs.RAST.CDS.5525, ERR2221244.contigs.RAST.CDS.1646, ERR2221244.contigs.RAST.CDS.5526, ERR2221244.contigs.RAST.CDS.447, ERR2221244.contigs.RAST.CDS.484, ERR2221244.contigs.RAST.CDS.3045, ERR2221244.contigs.RAST.CDS.1828, ERR2221244.contigs.RAST.CDS.1558, ERR2221244.contigs.RAST.CDS.1557, ERR2221244.contigs.RAST.CDS.4542, ERR2221244.contigs.RAST.CDS.4107, ERR2221244.contigs.RAST.CDS.4108, ERR2221244.contigs.RAST.CDS.5194

Subsystem: Nucleotide interconversion